Vesicle trafficking > post-Golgi trafficking > vesicle tethering > RAB-GTPase activities > H-class RAB GTPase
Durio zibethinus, MapMan bin assignment (PLAZA 5.0)

Identifier: 22.3.4.1.8
Parent bin: Vesicle trafficking > post-Golgi trafficking > vesicle tethering > RAB-GTPase activities

Genes assigned to this bin (5):
Duzib268G1421, Duzib138G0388, Duzib133G0248, Duzib264G0726, Duzib187G0083
